Ligand: CXCL17
Organism: Equus caballus

Receptors in cell-cell communication lists:
1. CXCR4: listed by ConnectomeDB2025; inferred from the human pair; PMID 38502733
2. GPR182: listed by ConnectomeDB2025; inferred from the human pair
3. NRP1: listed by ConnectomeDB2025; inferred from the human pair; PMID 38502733